Tetrahydrofolate interconversion in Streptomyces zinciresistens K42

Class: One-carbon metabolism. Proteins placed by automatic annotation (unreviewed entries).

Member: glycine hydroxymethyltransferase (EC 2.1.2.1). Genes: glyA (SZN_15043, G2GBY4), glyA (SZN_32121, G2GLM4)
  (6R)-5,10-methylene-5,6,7,8-tetrahydrofolate + glycine + H2O = (6S)-5,6,7,8-tetrahydrofolate + L-serine [RHEA:15481]
Member: methylenetetrahydrofolate reductase (NADH) (EC 1.5.1.54); methylenetetrahydrofolate reductase [NAD(P)H] (EC 1.5.1.20). Genes: SZN_08049 (G2G7Z6)
  (6S)-5-methyl-5,6,7,8-tetrahydrofolate + NAD(+) = (6R)-5,10-methylene-5,6,7,8-tetrahydrofolate + NADH + H(+) [RHEA:19821]
Member: methylenetetrahydrofolate dehydrogenase (NADP(+)) (EC 1.5.1.5); methenyltetrahydrofolate cyclohydrolase (EC 3.5.4.9). Genes: folD (SZN_33516, G2GMF1)
  (6R)-5,10-methylene-5,6,7,8-tetrahydrofolate + NADP(+) = (6R)-5,10-methenyltetrahydrofolate + NADPH [RHEA:22812]
  (6R)-5,10-methenyltetrahydrofolate + H2O = (6R)-10-formyltetrahydrofolate + H(+) [RHEA:23700]
